Transport in Treponema berlinense ATCC BAA 909
Subsystem of EMBL GEMs Treponema berlinense ATCC BAA 909, a genome-scale metabolic model of Treponema berlinense ATCC BAA 909. It holds 61 reactions and 59 genes.
The model file names no subsystems; reactions are grouped by the subsystem or pathway that their identifiers have in BiGG, VMH, KEGG or MetaCyc, so a group may be only a fragment of its pathway.

reaction | equation | compartment | EC | gene rule | PMID
2 Phosphoglycolate transport inout via proton symport | H+ [extracellular space] + 2-Phosphoglycolate [extracellular space] <-> 2-Phosphoglycolate [cytosol] + H+ [cytosol] | several | - | - | -
L arabinitol transport via passive diffusion | L Arabinitol [extracellular space] <-> L Arabinitol [cytosol] | several | - | - | -
4 aminobenzoate extracellular to cytosol | 4-Aminobenzoate [extracellular space] <-> 4-Aminobenzoate [cytosol] | several | - | - | -
N acetyl D mannosamine proton symport | N-Acetyl-D-mannosamine [extracellular space] + H+ [extracellular space] -> N-Acetyl-D-mannosamine [cytosol] + H+ [cytosol] | several | - | - | -
L-alanine transport via ABC system | ATP [cytosol] + H2O [cytosol] + L-Alanine [extracellular space] -> ADP [cytosol] + L-Alanine [cytosol] + H+ [cytosol] + Phosphate [cytosol] | several | - | B5D47_RS00230 and B5D47_RS00220 and B5D47_RS08105 and B5D47_RS08110 and B5D47_RS08120 | -
AMP transport inout via proton symport | AMP [extracellular space] + H+ [extracellular space] <-> AMP [cytosol] + H+ [cytosol] | several | - | - | -
L-arabinose transport via proton symport | L-Arabinose [extracellular space] + H+ [extracellular space] <-> L-Arabinose [cytosol] + H+ [cytosol] | several | - | - | -
Cadmium transport out via ABC system | ATP [cytosol] + Cadmium [cytosol] + H2O [cytosol] -> ADP [cytosol] + H+ [cytosol] + Phosphate [cytosol] + Cadmium [extracellular space] | several | 3.6.3.46 | WP_078931039.1 | -
Citrate transport in via Ca complex | Calcium [extracellular space] + Citrate [extracellular space] + H+ [extracellular space] -> Calcium [cytosol] + Citrate [cytosol] + H+ [cytosol] | several | - | - | -
Cobalt transport via ABC system | ATP [cytosol] + H2O [cytosol] + Co2+ [extracellular space] -> ADP [cytosol] + Co2+ [cytosol] + H+ [cytosol] + Phosphate [cytosol] | several | - | B5D47_RS06240 and B5D47_RS09925 and B5D47_RS09935 | -
COAt | Coenzyme A [extracellular space] <-> Coenzyme A [cytosol] | several | - | - | -
Chromate transport out via proton antiport | H+ [extracellular space] + Chromate [cytosol] -> H+ [cytosol] + Chromate [extracellular space] | several | - | B5D47_RS03090 or B5D47_RS03095 | -
Copper export via ATPase | ATP [cytosol] + Cu2+ [cytosol] + H2O [cytosol] -> ADP [cytosol] + H+ [cytosol] + Phosphate [cytosol] + Cu2+ [extracellular space] | several | 3.6.3.4 | B5D47_RS08845 | -
D-alanine transport via proton symport | D-Alanine [extracellular space] + H+ [extracellular space] <-> D-Alanine [cytosol] + H+ [cytosol] | several | - | B5D47_RS03850 | -
Dodecanoate transport via proton symport | Dodecanoate (n-C12:0) [periplasm] + H+ [periplasm] -> Dodecanoate (n-C12:0) [cytosol] + H+ [cytosol] | several | - | - | -
D-serine transport via proton symport | H+ [extracellular space] + D-Serine [extracellular space] <-> H+ [cytosol] + D-Serine [cytosol] | several | - | B5D47_RS03850 | -
DTMP transport inout via proton symport | DTMP [extracellular space] + H+ [extracellular space] <-> DTMP [cytosol] + H+ [cytosol] | several | - | - | -
Iron (II) transport via ABC system | ATP [cytosol] + H2O [cytosol] + Fe2+ [extracellular space] -> ADP [cytosol] + Fe2+ [cytosol] + H+ [cytosol] + Phosphate [cytosol] | several | - | feoB or feoB or ychF or (B5D47_RS01675 and feoB) | -
Formate transport in via proton symport | Formate [extracellular space] + H+ [extracellular space] -> Formate [cytosol] + H+ [cytosol] | several | - | B5D47_RS07095 | -
D-fructose transport via PEP:Pyr PTS | Phosphoenolpyruvate [cytosol] + D-Fructose [extracellular space] -> D-Fructose 1-phosphate [cytosol] + Pyruvate [cytosol] | several | - | B5D47_RS06740 or (B5D47_RS03950 and ptsP and B5D47_RS08340) | -
D-galactose transport via ABC system | ATP [cytosol] + H2O [cytosol] + D-Galactose [extracellular space] -> ADP [cytosol] + D-Galactose [cytosol] + H+ [cytosol] + Phosphate [cytosol] | several | 3.6.3.17 | B5D47_RS00260 and B5D47_RS00265 and B5D47_RS00270 | -
D-gluconate transport via proton symport, reversible | D-Gluconate [extracellular space] + H+ [extracellular space] <-> D-Gluconate [cytosol] + H+ [cytosol] | several | - | - | -
L-glutamine transport via ABC system | ATP [cytosol] + H2O [cytosol] + L-Glutamine [extracellular space] -> ADP [cytosol] + L-Glutamine [cytosol] + H+ [cytosol] + Phosphate [cytosol] | several | 3.6.3.21 | (B5D47_RS06075 and B5D47_RS06085 and WP_078931037.1) or (B5D47_RS06150 and B5D47_RS06155 and B5D47_RS06290) | -
L-glutamate transport via ABC system | ATP [cytosol] + H2O [cytosol] + L-Glutamate [extracellular space] -> ADP [cytosol] + L-Glutamate [cytosol] + H+ [cytosol] + Phosphate [cytosol] | several | 3.6.3.21 | B5D47_RS06290 and WP_078931040.1 | -
Glycine betaine transport via proton symport, reversible | Glycine betaine [extracellular space] + H+ [extracellular space] <-> Glycine betaine [cytosol] + H+ [cytosol] | several | - | - | -
Sn-Glycerol 3-phosphate transport via ABC system | ATP [cytosol] + H2O [cytosol] + Glycerol 3-phosphate [extracellular space] -> ADP [cytosol] + Glycerol 3-phosphate [cytosol] + H+ [cytosol] + Phosphate [cytosol] | several | 3.6.3.20 | - | -
Hexadecanoate transport via proton symport | H+ [periplasm] + Hexadecanoate (n-C16:0) [periplasm] -> H+ [cytosol] + Hexadecanoate (n-C16:0) [cytosol] | several | - | - | -
Indoleacetaldehyde transport  extracellular | Indole 3 acetaldehyde [cytosol] <-> Indole 3 acetaldehyde [extracellular space] | several | - | - | -
L-isoleucine transport via ABC system | ATP [cytosol] + H2O [cytosol] + L-Isoleucine [extracellular space] -> ADP [cytosol] + H+ [cytosol] + L-Isoleucine [cytosol] + Phosphate [cytosol] | several | - | B5D47_RS00230 and B5D47_RS00220 and B5D47_RS08105 and B5D47_RS08110 and B5D47_RS08120 | -
L isoleucine reversible transport via proton symport | H+ [extracellular space] + L-Isoleucine [extracellular space] <-> H+ [cytosol] + L-Isoleucine [cytosol] | several | - | B5D47_RS04615 and B5D47_RS04620 | -
L-leucine transport via ABC system | ATP [cytosol] + H2O [cytosol] + L-Leucine [extracellular space] -> ADP [cytosol] + H+ [cytosol] + L-Leucine [cytosol] + Phosphate [cytosol] | several | - | B5D47_RS00230 and B5D47_RS00220 and B5D47_RS08105 and B5D47_RS08110 and B5D47_RS08120 | -
L leucine reversible transport via proton symport | H+ [extracellular space] + L-Leucine [extracellular space] <-> H+ [cytosol] + L-Leucine [cytosol] | several | - | B5D47_RS04615 and B5D47_RS04620 | -
Malate HNa lactate antiporter | L-Lactate [cytosol] + Sodium [cytosol] + 2 H+ [extracellular space] + L-Malate [extracellular space] -> 2 H+ [cytosol] + L-Malate [cytosol] + L-Lactate [extracellular space] + Sodium [extracellular space] | several | - | WP_078930787.1 | -
Maltose transport via ABC system | ATP [cytosol] + H2O [cytosol] + Maltose [extracellular space] -> ADP [cytosol] + H+ [cytosol] + Maltose [cytosol] + Phosphate [cytosol] | several | 3.6.3.19 | - | -
MAN1P transport inout via proton symport | H+ [extracellular space] + D-Mannose 1-phosphate [extracellular space] <-> H+ [cytosol] + D-Mannose 1-phosphate [cytosol] | several | - | - | -
D-mannose transport via PEP:Pyr PTS | Phosphoenolpyruvate [cytosol] + D-Mannose [extracellular space] -> D-Mannose 6-phosphate [cytosol] + Pyruvate [cytosol] | several | - | ptsP and B5D47_RS08140 and B5D47_RS08340 | -
L-methionine transport via ABC system | ATP [cytosol] + H2O [cytosol] + L-Methionine [extracellular space] -> ADP [cytosol] + H+ [cytosol] + L-Methionine [cytosol] + Phosphate [cytosol] | several | - | B5D47_RS04135 and B5D47_RS09805 and WP_078931710.1 | -
Magnesium transport via ABC system | ATP [cytosol] + H2O [cytosol] + Magnesium [extracellular space] -> ADP [cytosol] + H+ [cytosol] + Magnesium [cytosol] + Phosphate [cytosol] | several | 3.6.3.2 | B5D47_RS04315 | -
Magnesium transport in/out via permease (no H+) | Magnesium [extracellular space] -> Magnesium [cytosol] | several | - | mgtE | -
Nickel transport via ABC system | ATP [cytosol] + H2O [cytosol] + Nickel [extracellular space] -> ADP [cytosol] + H+ [cytosol] + Nickel [cytosol] + Phosphate [cytosol] | several | 3.6.3.24 | - | -
O-antigen unit (O5) translocase | H+ [periplasm] + Undecaprenyl diphosphate galactose-rhamnose-mannose-abequose-acetyl [cytosol] -> H+ [cytosol] + Undecaprenyl diphosphate galactose-rhamnose-mannose-abequose-acetyl [periplasm] | several | - | - | -
O-antigen unit (O5) translocase | Undecaprenyl diphosphate galactose-rhamnose-mannose-abequose-acetyl [periplasm] -> Undecaprenyl diphosphate galactose-rhamnose-mannose-abequose-acetyl [extracellular space] | several | - | - | -
Octadecanoate transport via proton symport | H+ [periplasm] + Octadecanoate (n-C18:0) [periplasm] -> H+ [cytosol] + Octadecanoate (n-C18:0) [cytosol] | several | - | - | -
Octadecenoate transport via proton symport | H+ [periplasm] + Octadecenoate (n-C18:1) [periplasm] -> H+ [cytosol] + Octadecenoate (n-C18:1) [cytosol] | several | - | - | -
L phenylalanine reversible transport via proton symport | H+ [extracellular space] + L-Phenylalanine [extracellular space] <-> H+ [cytosol] + L-Phenylalanine [cytosol] | several | - | - | -
Phosphate transport via ABC system | ATP [cytosol] + H2O [cytosol] + Phosphate [extracellular space] -> ADP [cytosol] + H+ [cytosol] + 2 Phosphate [cytosol] | several | 3.6.3.27 | pstB or (B5D47_RS06360 and pstA and pstB and WP_078931041.1) | -
Phosphate transport in/out via three Na+ symporter | 3 Sodium [extracellular space] + Phosphate [extracellular space] -> 3 Sodium [cytosol] + Phosphate [cytosol] | several | - | B5D47_RS09005 | -
Inorganic diphosphatase (sodium translocation) | H2O [cytosol] + Sodium [cytosol] + Diphosphate [cytosol] -> H+ [cytosol] + 2 Phosphate [cytosol] + Sodium [extracellular space] | several | - | B5D47_RS07640 | -
Putrescine transport via ABC system | ATP [cytosol] + H2O [cytosol] + Putrescine [extracellular space] -> ADP [cytosol] + H+ [cytosol] + Phosphate [cytosol] + Putrescine [cytosol] | several | 3.6.3.31 | B5D47_RS04625 and B5D47_RS04630 and B5D47_RS04635 and B5D47_RS04640 | -
L-rhamnose transport (ATP-dependent) | ATP [cytosol] + H2O [cytosol] + L-Rhamnose [extracellular space] -> ADP [cytosol] + H+ [cytosol] + Phosphate [cytosol] + L-Rhamnose [cytosol] | several | - | B5D47_RS01990 and B5D47_RS02005 and WP_078930434.1 and WP_078931585.1 and WP_078931586.1 | -
Nicotinamide riboside transport into periplasm | N Ribosylnicotinamide C11H15N2O5 [extracellular space] -> N Ribosylnicotinamide C11H15N2O5 [periplasm] | several | - | - | -
Nicotinamide riboside transport | N Ribosylnicotinamide C11H15N2O5 [periplasm] -> N Ribosylnicotinamide C11H15N2O5 [cytosol] | several | - | - | -
SKMt2 | H+ [extracellular space] + Shikimate [extracellular space] <-> H+ [cytosol] + Shikimate [cytosol] | several | - | - | -
Sulfate transport in via proton symport | H+ [extracellular space] + Sulfate [extracellular space] -> H+ [cytosol] + Sulfate [cytosol] | several | - | B5D47_RS01985 | -
Spermidine transport via ABC system | ATP [cytosol] + H2O [cytosol] + Spermidine [extracellular space] -> ADP [cytosol] + H+ [cytosol] + Phosphate [cytosol] + Spermidine [cytosol] | several | 3.6.3.31 | B5D47_RS04625 and B5D47_RS04630 and B5D47_RS04635 and B5D47_RS04640 | -
Sulfur diffusion | Sulfur [extracellular space] <-> Sulfur [cytosol] | several | - | none (spontaneous) | -
Taurine transport via ABC system | ATP [cytosol] + H2O [cytosol] + Taurine [extracellular space] -> ADP [cytosol] + H+ [cytosol] + Phosphate [cytosol] + Taurine [cytosol] | several | 3.6.3.36 | B5D47_RS08585 and WP_078931478.1 | -
Tetradecanoate transport via proton symport | H+ [periplasm] + Tetradecanoate (n-C14:0) [periplasm] -> H+ [cytosol] + Tetradecanoate (n-C14:0) [cytosol] | several | - | - | -
Uracil transport in via proton symport | H+ [extracellular space] + Uracil [extracellular space] -> H+ [cytosol] + Uracil [cytosol] | several | - | B5D47_RS02665 | -
L-valine transport via ABC system | ATP [cytosol] + H2O [cytosol] + L-Valine [extracellular space] -> ADP [cytosol] + H+ [cytosol] + Phosphate [cytosol] + L-Valine [cytosol] | several | - | B5D47_RS00230 and B5D47_RS00220 and B5D47_RS08105 and B5D47_RS08110 and B5D47_RS08120 | -
L valine reversible transport via proton symport | H+ [extracellular space] + L-Valine [extracellular space] <-> H+ [cytosol] + L-Valine [cytosol] | several | - | B5D47_RS04615 and B5D47_RS04620 | -

Genes: B5D47_RS00230, B5D47_RS00220, B5D47_RS08105, B5D47_RS08110, B5D47_RS08120, WP_078931039.1, B5D47_RS06240, B5D47_RS09925, B5D47_RS09935, B5D47_RS03090, B5D47_RS03095, B5D47_RS08845, B5D47_RS03850, feoB, ychF, B5D47_RS01675, B5D47_RS07095, B5D47_RS06740, B5D47_RS03950, ptsP, B5D47_RS08340, B5D47_RS00260, B5D47_RS00265, B5D47_RS00270, B5D47_RS06075, B5D47_RS06085, WP_078931037.1, B5D47_RS06150, B5D47_RS06155, B5D47_RS06290, WP_078931040.1, B5D47_RS04615, B5D47_RS04620, WP_078930787.1, B5D47_RS08140, B5D47_RS04135, B5D47_RS09805, WP_078931710.1, B5D47_RS04315, mgtE, pstB, B5D47_RS06360, pstA, WP_078931041.1, B5D47_RS09005, B5D47_RS07640, B5D47_RS04625, B5D47_RS04630, B5D47_RS04635, B5D47_RS04640, B5D47_RS01990, B5D47_RS02005, WP_078930434.1, WP_078931585.1, WP_078931586.1, B5D47_RS01985, B5D47_RS08585, WP_078931478.1, B5D47_RS02665